Transport, Inner Membrane in Paraburkholderia sartisoli LMG 24000 (part 2 of 2)
Subsystem of EMBL GEMs Paraburkholderia sartisoli LMG 24000, a genome-scale metabolic model of Paraburkholderia sartisoli LMG 24000. It holds 194 reactions and 169 genes.
The model file names no subsystems; reactions are grouped by the subsystem or pathway that their identifiers have in BiGG, VMH, KEGG or MetaCyc, so a group may be only a fragment of its pathway.

109. L-lactate reversible transport via proton symport (periplasm)
   H+ [periplasm] + L-Lactate [periplasm] <=> H+ [cytosol] + L-Lactate [cytosol]
   Genes: WP_090536602.1

110. D-Malate transport via proton symport (2 H) (periplasm)
   2 H+ [periplasm] + D-Malate [periplasm] => 2 H+ [cytosol] + D-Malate [cytosol]
   Genes: WP_090527543.1

111. Malate transport via proton symport (2 H) (periplasm)
   2 H+ [periplasm] + L-Malate [periplasm] => 2 H+ [cytosol] + L-Malate [cytosol]
   Genes: WP_090527543.1

112. Melibiose transport in via antiport (periplasm)
   Melibiose [cytosol] + H+ [periplasm] => H+ [cytosol] + Melibiose [periplasm]
   Genes: WP_090528023.1 or WP_090535246.1

113. Methanol reversible transport via diffusion (periplasm)
   Methanol [periplasm] <=> Methanol [cytosol]
   Genes: none (spontaneous)

114. L-methionine transport via ABC system (periplasm)
   ATP [cytosol] + H2O [cytosol] + L-Methionine [periplasm] => ADP [cytosol] + H+ [cytosol] + L-Methionine [cytosol] + Phosphate [cytosol]
   Genes: (WP_090529021.1 and WP_090529024.1) or (WP_090529021.1 and WP_090529024.1 and WP_090529027.1)

115. Methanesulfonate transport via ABC system (periplasm)
   ATP [cytosol] + H2O [cytosol] + Methanesulfonate [periplasm] => ADP [cytosol] + H+ [cytosol] + Methanesulfonate [cytosol] + Phosphate [cytosol]
   Genes: (WP_090532950.1 and WP_090532954.1 and WP_090536917.1) or (WP_090533351.1 and WP_090533353.1 and WP_090535461.1) or (WP_090533351.1 and WP_090533353.1 and WP_090536923.1)

116. Nicotinic acid uptake (periplasm)
   Nicotinate [periplasm] => Nicotinate [cytosol]

117. Ammonium transport out via K+ antiport (periplasm)
   Potassium [cytosol] + Ammonium [periplasm] => Ammonium [cytosol] + Potassium [periplasm]
   Genes: WP_090533584.1

118. NMN transport via NMN glycohydrolase (periplasm), EC 3.2.2.14
   H2O [cytosol] + NMN [periplasm] => H+ [cytosol] + Nicotinamide [cytosol] + Alpha-D-Ribose 5-phosphate [cytosol]

119. Nitrate transport via ABC system (periplasm), EC 3.6.3.26
   ATP [cytosol] + H2O [cytosol] + Nitrate [periplasm] => ADP [cytosol] + H+ [cytosol] + Nitrate [cytosol] + Phosphate [cytosol]
   Genes: WP_090532796.1 and WP_090534256.1

120. Nitrate transport in via proton symport (periplasm)
   H+ [periplasm] + Nitrate [periplasm] => H+ [cytosol] + Nitrate [cytosol]
   Genes: WP_090536488.1

121. Oxaloacetate transport via proton symport 2 H  periplasm
   2 H+ [periplasm] + Oxaloacetate [periplasm] => 2 H+ [cytosol] + Oxaloacetate [cytosol]
   Genes: WP_090527543.1

122. Ornithine transport via ABC system (periplasm), EC 3.6.3.21
   ATP [cytosol] + H2O [cytosol] + Ornithine [periplasm] => ADP [cytosol] + H+ [cytosol] + Ornithine [cytosol] + Phosphate [cytosol]
   Genes: (WP_090531598.1 and WP_090531600.1 and WP_090533901.1) or (WP_090531598.1 and WP_090531600.1 and WP_090533901.1 and WP_090534528.1) or (WP_090531600.1 and WP_090531602.1 and WP_090533672.1 and WP_090534528.1) or (WP_090533901.1 and WP_090534232.1 and WP_090537789.1 and WP_090537791.1)

123. Orotate transport via proton symport (2 H) (periplasm)
   2 H+ [periplasm] + Orotate [periplasm] => 2 H+ [cytosol] + Orotate [cytosol]
   Genes: WP_090527543.1

124. Oxalate:Formate antiporter (periplasm)
   Formate [cytosol] + Oxalate [periplasm] <=> Oxalate [cytosol] + Formate [periplasm]
   Genes: WP_090534576.1

125. Phosphatidate transport via ABC system (n-C12:0, periplasm)
   ATP [cytosol] + H2O [cytosol] + 1,2-didodecanoyl-sn-glycerol 3-phosphate [cytosol] => ADP [cytosol] + H+ [cytosol] + Phosphate [cytosol] + 1,2-didodecanoyl-sn-glycerol 3-phosphate [periplasm]
   Genes: WP_090527944.1 or WP_090531467.1

126. Phosphatidate transport via ABC system (n-C14:0, periplasm)
   ATP [cytosol] + H2O [cytosol] + 1,2-ditetradecanoyl-sn-glycerol 3-phosphate [cytosol] => ADP [cytosol] + H+ [cytosol] + Phosphate [cytosol] + 1,2-ditetradecanoyl-sn-glycerol 3-phosphate [periplasm]
   Genes: WP_090527944.1 or WP_090531467.1

127. Phosphatidate transport via ABC system (n-C14:1, periplasm)
   ATP [cytosol] + H2O [cytosol] + 1,2-ditetradec-7-enoyl-sn-glycerol 3-phosphate [cytosol] => ADP [cytosol] + H+ [cytosol] + Phosphate [cytosol] + 1,2-ditetradec-7-enoyl-sn-glycerol 3-phosphate [periplasm]
   Genes: WP_090527944.1 or WP_090531467.1

128. Phosphatidate transport via ABC system (n-C16:0, periplasm)
   ATP [cytosol] + H2O [cytosol] + 1,2-dihexadecanoyl-sn-glycerol 3-phosphate [cytosol] => ADP [cytosol] + H+ [cytosol] + Phosphate [cytosol] + 1,2-dihexadecanoyl-sn-glycerol 3-phosphate [periplasm]
   Genes: WP_090527944.1 or WP_090531467.1

129. Phosphatidate transport via ABC system (n-C16:1, periplasm)
   ATP [cytosol] + H2O [cytosol] + 1,2-dihexadec-9-enoyl-sn-glycerol 3-phosphate [cytosol] => ADP [cytosol] + H+ [cytosol] + Phosphate [cytosol] + 1,2-dihexadec-9-enoyl-sn-glycerol 3-phosphate [periplasm]
   Genes: WP_090527944.1 or WP_090531467.1

130. Phosphatidate transport via ABC system (n-C18:0, periplasm)
   ATP [cytosol] + H2O [cytosol] + 1,2-dioctadecanoyl-sn-glycerol 3-phosphate [cytosol] => ADP [cytosol] + H+ [cytosol] + Phosphate [cytosol] + 1,2-dioctadecanoyl-sn-glycerol 3-phosphate [periplasm]
   Genes: WP_090527944.1 or WP_090531467.1

131. Phosphatidate transport via ABC system (n-C18:1, periplasm)
   ATP [cytosol] + H2O [cytosol] + 1,2-dioctadec-11-enoyl-sn-glycerol 3-phosphate [cytosol] => ADP [cytosol] + H+ [cytosol] + Phosphate [cytosol] + 1,2-dioctadec-11-enoyl-sn-glycerol 3-phosphate [periplasm]
   Genes: WP_090527944.1 or WP_090531467.1

132. Phenylacetic acid transport via sodium symport MSF
   Sodium [periplasm] + Phenylacetic acid [periplasm] <=> Sodium [cytosol] + Phenylacetic acid [cytosol]

133. Phosphatidylethanolamine transport via ABC system (n-C12:0, periplasm)
   ATP [cytosol] + H2O [cytosol] + Phosphatidylethanolamine (didodecanoyl, n-C12:0) [cytosol] => ADP [cytosol] + H+ [cytosol] + Phosphate [cytosol] + Phosphatidylethanolamine (didodecanoyl, n-C12:0) [periplasm]
   Genes: WP_090527944.1 or WP_090531078.1 or WP_090531467.1

134. Phosphatidylethanolamine transport via ABC system (n-C14:0, periplasm)
   ATP [cytosol] + H2O [cytosol] + Phosphatidylethanolamine (ditetradecanoyl, n-C14:0) [cytosol] => ADP [cytosol] + H+ [cytosol] + Phosphate [cytosol] + Phosphatidylethanolamine (ditetradecanoyl, n-C14:0) [periplasm]
   Genes: WP_090527944.1 or WP_090531467.1

135. Phosphatidylethanolamine transport via ABC system (n-C14:1, periplasm)
   ATP [cytosol] + H2O [cytosol] + Phosphatidylethanolamine (ditetradec-7-enoyl, n-C14:1) [cytosol] => ADP [cytosol] + H+ [cytosol] + Phosphate [cytosol] + Phosphatidylethanolamine (ditetradec-7-enoyl, n-C14:1) [periplasm]
   Genes: WP_090527944.1 or WP_090531467.1

136. Phosphatidylethanolamine transport via ABC system (n-C16:0, periplasm)
   ATP [cytosol] + H2O [cytosol] + Phosphatidylethanolamine (dihexadecanoyl, n-C16:0) [cytosol] => ADP [cytosol] + H+ [cytosol] + Phosphate [cytosol] + Phosphatidylethanolamine (dihexadecanoyl, n-C16:0) [periplasm]
   Genes: WP_090527944.1 or WP_090531078.1 or WP_090531467.1

137. Phosphatidylethanolamine transport via ABC system (n-C16:1, periplasm)
   ATP [cytosol] + H2O [cytosol] + Phosphatidylethanolamine (dihexadec-9enoyl, n-C16:1) [cytosol] => ADP [cytosol] + H+ [cytosol] + Phosphate [cytosol] + Phosphatidylethanolamine (dihexadec-9enoyl, n-C16:1) [periplasm]
   Genes: WP_090527944.1 or WP_090531078.1 or WP_090531467.1

138. Phosphatidylethanolamine transport via ABC system (n-C18:0, periplasm)
   ATP [cytosol] + H2O [cytosol] + Phosphatidylethanolamine (dioctadecanoyl, n-C18:0) [cytosol] => ADP [cytosol] + H+ [cytosol] + Phosphate [cytosol] + Phosphatidylethanolamine (dioctadecanoyl, n-C18:0) [periplasm]
   Genes: WP_090527944.1 or WP_090531078.1 or WP_090531467.1

139. Phosphatidylethanolamine transport via ABC system (n-C18:1, periplasm)
   ATP [cytosol] + H2O [cytosol] + Phosphatidylethanolamine (dioctadec-11-enoyl, n-C18:1) [cytosol] => ADP [cytosol] + H+ [cytosol] + Phosphate [cytosol] + Phosphatidylethanolamine (dioctadec-11-enoyl, n-C18:1) [periplasm]
   Genes: WP_090527944.1 or WP_090531078.1 or WP_090531467.1

140. Phosphatidylglycerol transport via ABC system (n-C12:0, periplasm)
   ATP [cytosol] + H2O [cytosol] + Phosphatidylglycerol (didodecanoyl, n-C12:0) [cytosol] => ADP [cytosol] + H+ [cytosol] + Phosphate [cytosol] + Phosphatidylglycerol (didodecanoyl, n-C12:0) [periplasm]
   Genes: WP_090527944.1 or WP_090531467.1

141. Phosphatidylglycerol transport via ABC system (n-C14:0, periplasm)
   ATP [cytosol] + H2O [cytosol] + Phosphatidylglycerol (ditetradecanoyl, n-C14:0) [cytosol] => ADP [cytosol] + H+ [cytosol] + Phosphate [cytosol] + Phosphatidylglycerol (ditetradecanoyl, n-C14:0) [periplasm]
   Genes: WP_090527944.1 or WP_090531467.1

142. Phosphatidylglycerol transport via ABC system (n-C14:1, periplasm)
   ATP [cytosol] + H2O [cytosol] + Phosphatidylglycerol (ditetradec-7-enoyl, n-C14:1) [cytosol] => ADP [cytosol] + H+ [cytosol] + Phosphate [cytosol] + Phosphatidylglycerol (ditetradec-7-enoyl, n-C14:1) [periplasm]
   Genes: WP_090527944.1 or WP_090531467.1

143. Phosphatidylglycerol transport via ABC system (n-C16:0, periplasm)
   ATP [cytosol] + H2O [cytosol] + Phosphatidylglycerol (dihexadecanoyl, n-C16:0) [cytosol] => ADP [cytosol] + H+ [cytosol] + Phosphate [cytosol] + Phosphatidylglycerol (dihexadecanoyl, n-C16:0) [periplasm]
   Genes: WP_090527944.1 or WP_090531467.1

144. Phosphatidylglycerol transport via ABC system (n-C16:1, periplasm)
   ATP [cytosol] + H2O [cytosol] + Phosphatidylglycerol (dihexadec-9-enoyl, n-C16:1) [cytosol] => ADP [cytosol] + H+ [cytosol] + Phosphate [cytosol] + Phosphatidylglycerol (dihexadec-9-enoyl, n-C16:1) [periplasm]
   Genes: WP_090527944.1 or WP_090531467.1

145. Phosphatidylglycerol transport via ABC system (n-C18:0, periplasm)
   ATP [cytosol] + H2O [cytosol] + Phosphatidylglycerol (dioctadecanoyl, n-C18:0) [cytosol] => ADP [cytosol] + H+ [cytosol] + Phosphate [cytosol] + Phosphatidylglycerol (dioctadecanoyl, n-C18:0) [periplasm]
   Genes: WP_090527944.1 or WP_090531467.1

146. Phosphatidylglycerol transport via ABC system (n-C18:1, periplasm)
   ATP [cytosol] + H2O [cytosol] + Phosphatidylglycerol (dioctadec-11-enoyl, n-C18:1) [cytosol] => ADP [cytosol] + H+ [cytosol] + Phosphate [cytosol] + Phosphatidylglycerol (dioctadec-11-enoyl, n-C18:1) [periplasm]
   Genes: WP_090527944.1 or WP_090531467.1

147. Phosphatidylglycerophosphate transport via ABC system (n-C12:0, periplasm)
   ATP [cytosol] + H2O [cytosol] + Phosphatidylglycerophosphate (didodecanoyl, n-C12:0) [cytosol] => ADP [cytosol] + H+ [cytosol] + Phosphate [cytosol] + Phosphatidylglycerophosphate (didodecanoyl, n-C12:0) [periplasm]
   Genes: WP_090527944.1 or WP_090531078.1 or WP_090531467.1

148. Phosphatidylglycerophosphate transport via ABC system (n-C14:0, periplasm)
   ATP [cytosol] + H2O [cytosol] + Phosphatidylglycerophosphate (ditetradecanoyl, n-C14:0) [cytosol] => ADP [cytosol] + H+ [cytosol] + Phosphate [cytosol] + Phosphatidylglycerophosphate (ditetradecanoyl, n-C14:0) [periplasm]
   Genes: WP_090527944.1 or WP_090531467.1

149. Phosphatidylglycerophosphate transport via ABC system (n-C14:1, periplasm)
   ATP [cytosol] + H2O [cytosol] + Phosphatidylglycerophosphate (ditetradec-7-enoyl, n-C14:1) [cytosol] => ADP [cytosol] + H+ [cytosol] + Phosphate [cytosol] + Phosphatidylglycerophosphate (ditetradec-7-enoyl, n-C14:1) [periplasm]
   Genes: WP_090527944.1 or WP_090531467.1

150. Phosphatidylglycerophosphate transport via ABC system (n-C16:0, periplasm)
   ATP [cytosol] + H2O [cytosol] + Phosphatidylglycerophosphate (dihexadecanoyl, n-C16:0) [cytosol] => ADP [cytosol] + H+ [cytosol] + Phosphate [cytosol] + Phosphatidylglycerophosphate (dihexadecanoyl, n-C16:0) [periplasm]
   Genes: WP_090527944.1 or WP_090531078.1 or WP_090531467.1

151. Phosphatidylglycerophosphate transport via ABC system (n-C16:1, periplasm)
   ATP [cytosol] + H2O [cytosol] + Phosphatidylglycerophosphate (dihexadec-9-enoyl, n-C16:1) [cytosol] => ADP [cytosol] + H+ [cytosol] + Phosphate [cytosol] + Phosphatidylglycerophosphate (dihexadec-9-enoyl, n-C16:1) [periplasm]
   Genes: WP_090527944.1 or WP_090531078.1 or WP_090531467.1

152. Phosphatidylglycerophosphate transport via ABC system (n-C18:0, periplasm)
   ATP [cytosol] + H2O [cytosol] + Phosphatidylglycerophosphate (dioctadecanoyl, n-C18:0) [cytosol] => ADP [cytosol] + H+ [cytosol] + Phosphate [cytosol] + Phosphatidylglycerophosphate (dioctadecanoyl, n-C18:0) [periplasm]
   Genes: WP_090527944.1 or WP_090531078.1 or WP_090531467.1

153. Phosphatidylglycerophosphate transport via ABC system (n-C18:1, periplasm)
   ATP [cytosol] + H2O [cytosol] + Phosphatidylglycerophosphate (dioctadec-11-enoyl, n-C18:1) [cytosol] => ADP [cytosol] + H+ [cytosol] + Phosphate [cytosol] + Phosphatidylglycerophosphate (dioctadec-11-enoyl, n-C18:1) [periplasm]
   Genes: WP_090527944.1 or WP_090531078.1 or WP_090531467.1

154. L-phenylalanine reversible transport via proton symport (periplasm)
   H+ [periplasm] + L-Phenylalanine [periplasm] <=> H+ [cytosol] + L-Phenylalanine [cytosol]
   Genes: WP_090528492.1 or WP_090532276.1

155. Phosphate transport in via three Na+ symporter (periplasm)
   3 Sodium [periplasm] + Phosphate [periplasm] => 3 Sodium [cytosol] + Phosphate [cytosol]
   Genes: WP_090534619.1

156. H+/Propionate symporter (periplasm)
   H+ [periplasm] + Propionate (n-C3:0) [periplasm] => H+ [cytosol] + Propionate (n-C3:0) [cytosol]
   Genes: WP_090533795.1

157. Na+/Propionate symporter (periplasm)
   Sodium [periplasm] + Propionate (n-C3:0) [periplasm] => Sodium [cytosol] + Propionate (n-C3:0) [cytosol]
   Genes: WP_090533795.1

158. L-proline transport via ABC system (periplasm)
   ATP [cytosol] + H2O [cytosol] + L-Proline [periplasm] => ADP [cytosol] + H+ [cytosol] + Phosphate [cytosol] + L-Proline [cytosol]
   Genes: (WP_090533959.1 and WP_090533961.1 and WP_090533963.1) or (WP_090533959.1 and WP_090533963.1 and WP_090533965.1)

159. L-proline reversible transport via proton symport (periplasm)
   H+ [periplasm] + L-Proline [periplasm] <=> H+ [cytosol] + L-Proline [cytosol]
   Genes: WP_090530226.1

160. L-Prolinylglycine (Pro-Gly) transport via ABC system (periplasm)
   ATP [cytosol] + H2O [cytosol] + L-Prolinylglycine [periplasm] => ADP [cytosol] + H+ [cytosol] + Phosphate [cytosol] + L-Prolinylglycine [cytosol]
   Genes: (WP_090530538.1 and WP_090535212.1 and WP_090535214.1 and WP_090535215.1 and WP_090535216.1) or (WP_090535212.1 and WP_090535213.1 and WP_090535214.1 and WP_090535215.1 and WP_090535216.1)

161. Putrescine transport via ABC system (periplasm), EC 3.6.3.31
   ATP [cytosol] + H2O [cytosol] + Putrescine [periplasm] => ADP [cytosol] + H+ [cytosol] + Phosphate [cytosol] + Putrescine [cytosol]
   Genes: WP_090535339.1 or (WP_090535336.1 and WP_090535337.1 and WP_090535338.1 and WP_090536572.1) or (WP_090537021.1 and WP_090537517.1 and WP_090537519.1 and WP_090537659.1) or (WP_090537515.1 and WP_090537517.1 and WP_090537519.1 and WP_090537659.1)

162. Pyridoxamine import
   Pyridoxamine [periplasm] => Pyridoxamine [cytosol]

163. Pyruvate transport via sodium symport
   Sodium [periplasm] + Pyruvate [periplasm] => Sodium [cytosol] + Pyruvate [cytosol]
   Genes: WP_090533795.1

164. D-ribose transport via ABC system (periplasm), EC 3.6.3.17
   ATP [cytosol] + H2O [cytosol] + D-Ribose [periplasm] => ADP [cytosol] + H+ [cytosol] + Phosphate [cytosol] + D-Ribose [cytosol]
   Genes: WP_090530851.1 or (WP_090537837.1 and WP_090537839.1 and WP_090537840.1) or (WP_090529445.1 and WP_090537835.1 and WP_090537837.1 and WP_090537840.1) or (WP_090537835.1 and WP_090537837.1 and WP_090537839.1 and WP_090537840.1)

165. Shikimate transport in via proton symport (periplasm)
   H+ [periplasm] + Shikimate [periplasm] => H+ [cytosol] + Shikimate [cytosol]
   Genes: WP_090528770.1 or WP_090532427.1

166. Sulfite transport via ABC system (periplasm)
   ATP [cytosol] + H2O [cytosol] + Sulfite [periplasm] => ADP [cytosol] + H+ [cytosol] + Phosphate [cytosol] + Sulfite [cytosol]
   Genes: WP_090533310.1 and WP_090533312.1 and WP_090533315.1 and WP_090533317.1

167. Succinate transport via proton symport (2 H) (periplasm)
   2 H+ [periplasm] + Succinate [periplasm] => 2 H+ [cytosol] + Succinate [cytosol]
   Genes: WP_090527543.1

168. Sulfoacetate transport via ABC system (periplasm)
   ATP [cytosol] + H2O [cytosol] + Sulfoacetate [periplasm] => ADP [cytosol] + H+ [cytosol] + Phosphate [cytosol] + Sulfoacetate [cytosol]
   Genes: WP_090533351.1 and WP_090533353.1 and WP_090536923.1

169. Taurine transport via ABC system (periplasm), EC 3.6.3.36
   ATP [cytosol] + H2O [cytosol] + Taurine [periplasm] => ADP [cytosol] + H+ [cytosol] + Phosphate [cytosol] + Taurine [cytosol]
   Genes: (WP_090532950.1 and WP_090532954.1 and WP_090536917.1) or (WP_090532950.1 and WP_090536917.1 and WP_090537464.1) or (WP_090533351.1 and WP_090533353.1 and WP_090535461.1)

170. L-tryptophan reversible transport via proton symport (periplasm)
   H+ [periplasm] + L-Tryptophan [periplasm] <=> H+ [cytosol] + L-Tryptophan [cytosol]
   Genes: WP_090528492.1

171. L-tyrosine reversible transport via proton symport (periplasm)
   H+ [periplasm] + L-Tyrosine [periplasm] <=> H+ [cytosol] + L-Tyrosine [cytosol]
   Genes: WP_090528492.1 or WP_090532276.1

172. UHBZ1t LPAREN pp RPAREN
   H+ [periplasm] + 4-Hydroxybenzoate [periplasm] <=> 4-Hydroxybenzoate [cytosol] + H+ [cytosol]
   Genes: WP_090534300.1

173. Uracil transport in via proton symport (periplasm)
   H+ [periplasm] + Uracil [periplasm] => H+ [cytosol] + Uracil [cytosol]
   Genes: WP_090527338.1

174. L-valine transport via ABC system (periplasm)
   ATP [cytosol] + H2O [cytosol] + L-Valine [periplasm] => ADP [cytosol] + H+ [cytosol] + Phosphate [cytosol] + L-Valine [cytosol]
   Genes: (WP_090528466.1 and WP_090532095.1 and WP_090532237.1 and WP_090535924.1) or (WP_090528466.1 and WP_090532237.1 and WP_090532239.1 and WP_090535924.1) or (WP_090527219.1 and WP_090528463.1 and WP_090528466.1 and WP_090535290.1 and WP_090537979.1) or (WP_090528463.1 and WP_090532237.1 and WP_090535080.1 and WP_090535924.1 and WP_090537981.1) or (WP_090528466.1 and WP_090532095.1 and WP_090532237.1 and WP_090535073.1 and WP_090535924.1) or (WP_090528466.1 and WP_090532095.1 and WP_090532237.1 and WP_090535924.1 and WP_090537977.1) or (WP_090528466.1 and WP_090532095.1 and WP_090535073.1 and WP_090535080.1 and WP_090535924.1) or (WP_090528468.1 and WP_090531864.1 and WP_090535078.1 and WP_090535079.1 and WP_090535290.1)

175. D-xylose transport via ABC system (periplasm)
   ATP [cytosol] + H2O [cytosol] + D-Xylose [periplasm] => ADP [cytosol] + H+ [cytosol] + Phosphate [cytosol] + D-Xylose [cytosol]
   Genes: WP_090535807.1 and WP_090535809.1 and WP_090536309.1

176. L-arabinose transport via ABC system (periplasm), EC 3.6.3.17
   ATP [cytosol] + H2O [cytosol] + L-Arabinose [periplasm] => ADP [cytosol] + L-Arabinose [cytosol] + H+ [cytosol] + Phosphate [cytosol]
   Genes: WP_090532753.1 and WP_090532755.1 and WP_090532758.1

177. L-arabinose transport via proton antiport (periplasm)
   L-Arabinose [cytosol] + H+ [periplasm] => H+ [cytosol] + L-Arabinose [periplasm]
   Genes: WP_090528023.1 or WP_090535246.1

178. L-arginine transport via ABC system (periplasm), EC 3.6.3.21
   ATP [cytosol] + H2O [cytosol] + L-Arginine [periplasm] => ADP [cytosol] + L-Arginine [cytosol] + H+ [cytosol] + Phosphate [cytosol]
   Genes: (WP_090536389.1 and WP_090537782.1) or (WP_090531598.1 and WP_090531600.1 and WP_090533901.1) or (WP_090531598.1 and WP_090531600.1 and WP_090533901.1 and WP_090534528.1) or (WP_090531600.1 and WP_090531602.1 and WP_090533672.1 and WP_090534528.1) or (WP_090533901.1 and WP_090534232.1 and WP_090537789.1 and WP_090537791.1)

179. L-arginine transport out via proton antiport (cytoplasm to periplasm)
   L-Arginine [cytosol] + H+ [periplasm] => H+ [cytosol] + L-Arginine [periplasm]
   Genes: WP_090533735.1

180. Arsenate reversible transport via symport (periplasm)
   H+ [periplasm] + Arsenate [periplasm] <=> Arsenate [cytosol] + H+ [cytosol]
   Genes: WP_090533270.1

181. Arsenate transporter via sodium antiport (periplasm)
   Arsenate [cytosol] + Sodium [periplasm] => Sodium [cytosol] + Arsenate [periplasm]
   Genes: WP_090536147.1

182. Lysine/Cadaverine antiporter (periplasm)
   1,5-Diaminopentane [cytosol] + H+ [periplasm] + L-Lysine [periplasm] => H+ [cytosol] + L-Lysine [cytosol] + 1,5-Diaminopentane [periplasm]

183. L-lysine transport out via proton antiport (cytoplasm to periplasm)
   L-Lysine [cytosol] + H+ [periplasm] => H+ [cytosol] + L-Lysine [periplasm]
   Genes: WP_090527765.1 or WP_090533735.1

184. L-lysine transport via ABC system (periplasm), EC 3.6.3.21
   ATP [cytosol] + H2O [cytosol] + L-Lysine [periplasm] => ADP [cytosol] + H+ [cytosol] + L-Lysine [cytosol] + Phosphate [cytosol]
   Genes: (WP_090536389.1 and WP_090537782.1) or (WP_090531598.1 and WP_090531600.1 and WP_090533901.1) or (WP_090531598.1 and WP_090531600.1 and WP_090533901.1 and WP_090534528.1) or (WP_090531600.1 and WP_090531602.1 and WP_090533672.1 and WP_090534528.1) or (WP_090533901.1 and WP_090534232.1 and WP_090537789.1 and WP_090537791.1) or (WP_090537787.1 and WP_090537789.1 and WP_090537791.1 and WP_090537793.1)

185. L-cysteine uptake via ABC system (periplasm), EC 3.6.3.21
   ATP [cytosol] + H2O [cytosol] + L-Cysteine [periplasm] => ADP [cytosol] + L-Cysteine [cytosol] + H+ [cytosol] + Phosphate [cytosol]
   Genes: WP_090529990.1 and WP_090532386.1 and WP_090532390.1

186. L-cysteine export via facilitated transport
   L-Cysteine [cytosol] => L-Cysteine [periplasm]
   Genes: WP_090528269.1 or WP_090535508.1

187. D-arabinose transport via ABC system (periplasm)
   ATP [cytosol] + H2O [cytosol] + D Arabinose [periplasm] => ADP [cytosol] + H+ [cytosol] + Phosphate [cytosol] + D Arabinose [cytosol]
   Genes: WP_090532753.1 and WP_090532755.1 and WP_090532758.1

188. D-arabinose transport via proton antiport (periplasm)
   H+ [periplasm] + D Arabinose [cytosol] => H+ [cytosol] + D Arabinose [periplasm]
   Genes: WP_090528023.1 or WP_090535246.1 or WP_090537584.1

189. Glutathione export via ABC system (cytoplasm to periplasm)
   ATP [cytosol] + Reduced glutathione [cytosol] + H2O [cytosol] => ADP [cytosol] + H+ [cytosol] + Phosphate [cytosol] + Reduced glutathione [periplasm]
   Genes: WP_090528955.1

190. Reduced glutathione via ABC system (periplasm)
   ATP [cytosol] + H2O [cytosol] + Reduced glutathione [periplasm] => ADP [cytosol] + Reduced glutathione [cytosol] + H+ [cytosol] + Phosphate [cytosol]
   Genes: (WP_090528378.1 and WP_090528380.1 and WP_090528382.1 and WP_090530543.1) or (WP_090528380.1 and WP_090528382.1 and WP_090530543.1 and WP_090536170.1)

191. Spermidine transport via ABC system (periplasm), EC 3.6.3.31
   ATP [cytosol] + H2O [cytosol] + Spermidine [periplasm] => ADP [cytosol] + H+ [cytosol] + Phosphate [cytosol] + Spermidine [cytosol]
   Genes: WP_090535336.1 and WP_090535337.1 and WP_090535338.1 and WP_090536572.1

192. Spermidine transport out via proton antiport (periplasm)
   Spermidine [cytosol] + H+ [periplasm] => H+ [cytosol] + Spermidine [periplasm]
   Genes: WP_090531413.1 and WP_090533369.1

193. L-threonine transport via ABC system (periplasm)
   ATP [cytosol] + H2O [cytosol] + L-Threonine [periplasm] => ADP [cytosol] + H+ [cytosol] + Phosphate [cytosol] + L-Threonine [cytosol]
   Genes: (WP_090528466.1 and WP_090532095.1 and WP_090532237.1 and WP_090535924.1) or (WP_090528466.1 and WP_090532237.1 and WP_090532239.1 and WP_090535924.1) or (WP_090527219.1 and WP_090528463.1 and WP_090528466.1 and WP_090535290.1 and WP_090537979.1) or (WP_090528463.1 and WP_090532237.1 and WP_090535080.1 and WP_090535924.1 and WP_090537981.1) or (WP_090528466.1 and WP_090532095.1 and WP_090532237.1 and WP_090535073.1 and WP_090535924.1) or (WP_090528466.1 and WP_090532095.1 and WP_090532237.1 and WP_090535924.1 and WP_090537977.1) or (WP_090528466.1 and WP_090532095.1 and WP_090535073.1 and WP_090535080.1 and WP_090535924.1)

194. L-threonine efflux transport via proton antiport (periplasm)
   L-Threonine [cytosol] + H+ [periplasm] => H+ [cytosol] + L-Threonine [periplasm]
   Genes: WP_090527168.1